Butanoate metabolism - Pseudolactococcus paracarnosus
KEGG pathway lpaa00650
Organism: Pseudolactococcus paracarnosus (Prokaryotes > Bacteria > Bacilli > Pseudolactococcus)
The steps and any description are KEGG's general ones. This genome's genes are matched to them by orthology.
Class: Metabolism > Carbohydrate metabolism

## Reactions
* Acetyl-CoA <=> Acetoacetyl-CoA. 2 Acetyl-CoA <=> CoA + Acetoacetyl-CoA (R00238, EC 2.3.1.9). Catalysed by acetyl-CoA C-acetyltransferase: BHS01_08655.
* Pyruvate => Acetyl-CoA. Acetyl-CoA + Formate <=> CoA + Pyruvate (R00212, EC 2.3.1.54). Catalysed by formate C-acetyltransferase: BHS01_02600.
* Pyruvate => (S)-2-Acetolactate. (S)-2-Acetolactate + CO2 <=> 2 Pyruvate (R00226, EC 2.2.1.6). Catalysed by acetolactate synthase I/II/III large subunit: BHS01_01305, BHS01_05625; acetolactate synthase I/III small subunit: BHS01_01310.
* (S)-2-Acetolactate => (R)-Acetoin. (S)-2-Acetolactate <=> (R)-Acetoin + CO2 (R02948, EC 4.1.1.5). Catalysed by acetolactate decarboxylase: BHS01_05600.
* (R)-Acetoin <=> (R,R)-Butane-2,3-diol. (R,R)-Butane-2,3-diol + NAD+ <=> (R)-Acetoin + NADH + H+ (R02946, EC 1.1.1.4). Catalysed by meso-butanediol dehydrogenase / (S,S)-butanediol dehydrogenase / diacetyl reductase: BHS01_01425.
* Diacetyl => (R)-Acetoin. (R)-Acetoin + NAD+ <=> Diacetyl + NADH + H+ (R02855, EC 1.1.1.303). Catalysed by meso-butanediol dehydrogenase / (S,S)-butanediol dehydrogenase / diacetyl reductase: BHS01_01425.
* Diacetyl => (S)-Acetoin. Diacetyl + NADH + H+ <=> (S)-Acetoin + NAD+ (R09078, EC 1.1.1.304). Catalysed by meso-butanediol dehydrogenase / (S,S)-butanediol dehydrogenase / diacetyl reductase: BHS01_01425.
* (S)-Acetoin <=> (S,S)-Butane-2,3-diol. (S,S)-Butane-2,3-diol + NAD+ <=> (S)-Acetoin + NADH + H+ (R03707, EC 1.1.1.76). Catalysed by meso-butanediol dehydrogenase / (S,S)-butanediol dehydrogenase / diacetyl reductase: BHS01_01425.
* Pyruvate => Acetyl-CoA. 2 Reduced ferredoxin + Acetyl-CoA + CO2 + 2 H+ <=> 2 Oxidized ferredoxin + Pyruvate + CoA (R01196, EC 1.2.7.1). Catalysed by pyruvate-ferredoxin/flavodoxin oxidoreductase: BHS01_08160.
* Butanal => Butanoyl-CoA. Butanal + CoA + NAD+ <=> Butanoyl-CoA + NADH + H+ (R01172, EC 1.2.1.10). Catalysed by acetaldehyde dehydrogenase / alcohol dehydrogenase: BHS01_10275.
* (R)-3-Hydroxybutanoyl-CoA <=> Crotonoyl-CoA. (R)-3-Hydroxybutanoyl-CoA <=> Crotonoyl-CoA + H2O (R03027, EC 4.2.1.55). Catalysed by 3-hydroxybutyryl-CoA dehydratase: BHS01_04505.
* meso-2,3-Butanediol <=> (R)-Acetoin. meso-2,3-Butanediol + NAD+ <=> (R)-Acetoin + NADH + H+ (R10505, EC 1.1.1.-). Catalysed by meso-butanediol dehydrogenase / (S,S)-butanediol dehydrogenase / diacetyl reductase: BHS01_01425.
